A KEGG organism pathway
Organism: Mycobacterium marinum M (Prokaryotes > Bacteria > Actinomycetota > Mycobacterium)
Derived from the reference map by orthology, which does not show that the pathway is active here.

Reactions:
Long-chain acyl-CoA + Primary alcohol => Wax ester. Long-chain acyl-CoA + Long-chain alcohol <=> CoA + Wax ester (R13459, EC 2.3.1.75). Catalysed by wax synthase / diacylglycerol O-acyltransferase: MMAR_0464, MMAR_0529, MMAR_1157, MMAR_1311, MMAR_1519, MMAR_1605, MMAR_1809, MMAR_2073, MMAR_2231, MMAR_2598, MMAR_2599, MMAR_2634, MMAR_2649, MMAR_3298, MMAR_3329, MMAR_3330, MMAR_3403, MMAR_3406, MMAR_3431, MMAR_3835, MMAR_4955, MMAR_5271, MMAR_5278.
Long-chain acyl-CoA => Long-chain alcohol. Long-chain acyl-CoA + 2 NADPH + 2 H+ <=> Long-chain alcohol + 2 NADP+ + CoA (R10104, EC 1.2.1.84). Catalysed by alcohol-forming fatty acyl-CoA reductase: acrA1 (MMAR_1153).

This pathway is Cutin, suberine and wax biosynthesis - Mycobacterium marinum M.
KEGG pathway mmi00073
Class: Metabolism > Lipid metabolism
